Organism: Calamus simplicifolius
Source: MapMan bin assignment (PLAZA 5.0)

Genes assigned to this bin (1):
- CALSI_Maker00023204

MapMan bin: Photosynthesis > photophosphorylation > ATP synthase complex > membrane CF0 subcomplex > subunit b_
Identifier: 1.1.9.1.3
Parent bin: Photosynthesis > photophosphorylation > ATP synthase complex > membrane CF0 subcomplex
